Protein biosynthesis > translation initiation > mRNA loading > eIF4F mRNA unwinding complex > component eIF4G
Sequoiadendron giganteum, MapMan bin assignment (PLAZA 5.0)

Identifier: 17.4.2.3.2
Parent bin: Protein biosynthesis > translation initiation > mRNA loading > eIF4F mRNA unwinding complex

Genes assigned to this bin (4):
SEGI_00624, SEGI_23855, SEGI_13857, SEGI_24826
